L-asparagine biosynthesis in Chloebia gouldiae

Class: Amino-acid biosynthesis. Proteins placed by automatic annotation (unreviewed entries).

Sub-pathway: L-asparagine from L-aspartate (L-Gln route)
Step 1 of 1: asparagine synthase (glutamine-hydrolyzing) (EC 6.3.5.4). Genes: DV515_00001544 (A0A3L8SZ56)
  L-aspartate + L-glutamine + ATP + H2O = L-asparagine + L-glutamate + AMP + diphosphate + H(+) [RHEA:12228]
